A KEGG organism pathway
Organism: Ovis aries (sheep) (Eukaryotes > Animals > Mammals > Artiodactyla)
Projected from a reference pathway through KEGG orthologs, so not all of it need apply to this organism.

Reaction sequence 1
1. L-Glutamate => 4-Aminobutanoate. L-Glutamate <=> 4-Aminobutanoate + CO2 (R00261, EC 4.1.1.15). Catalysed by glutamate decarboxylase: GAD2 (101106448), 101117393, 101117810.
2. 4-Aminobutanoate <=> Succinate semialdehyde. 4-Aminobutanoate + 2-Oxoglutarate <=> Succinate semialdehyde + L-Glutamate (R01648, EC 2.6.1.19). Catalysed by 4-aminobutyrate aminotransferase / (S)-3-amino-2-methylpropionate transaminase: ABAT (101105462).
3. Succinate semialdehyde => Succinate. Succinate semialdehyde + NAD+ + H2O <=> Succinate + NADH + H+ (R00713, EC 1.2.1.24). Catalysed by succinate-semialdehyde dehydrogenase: ALDH5A1 (101107828).

Further reactions
  L-Glutamate <=> Ammonia + 2-Oxoglutarate. L-Glutamate + NAD+ + H2O <=> 2-Oxoglutarate + Ammonia + NADH + H+ (R00243, EC 1.4.1.3). Catalysed by glutamate dehydrogenase (NAD(P)+): 114108602, GLUD1 (443239).
  L-Glutamate <=> Ammonia + 2-Oxoglutarate. L-Glutamate + NADP+ + H2O <=> 2-Oxoglutarate + Ammonia + NADPH + H+ (R00248, EC 1.4.1.3). Catalysed by glutamate dehydrogenase (NAD(P)+): 114108602, GLUD1.
  L-Glutamate => L-Glutamine. ATP + L-Glutamate + Ammonia <=> ADP + Orthophosphate + L-Glutamine (R00253, EC 6.3.1.2). Catalysed by glutamine synthetase: GLUL (101102999).
  L-Glutamine => Ammonia + L-Glutamate. L-Glutamine + H2O <=> L-Glutamate + Ammonia (R00256, EC 3.5.1.2, 6.3.5.5). Catalysed by glutaminase: GLS2 (101107269), GLS (101122583); carbamoyl-phosphate synthase / aspartate carbamoyltransferase / dihydroorotase: CAD (101115776).
  Ammonia => Carbamoyl phosphate. 2 ATP + Ammonia + CO2 + H2O <=> 2 ADP + Orthophosphate + Carbamoyl phosphate (R00149, EC 6.3.4.16). Catalysed by carbamoyl-phosphate synthase (ammonia): CPS1 (101107584).
  L-Glutamine => Carbamoyl phosphate. 2 ATP + L-Glutamine + HCO3- + H2O <=> 2 ADP + Orthophosphate + L-Glutamate + Carbamoyl phosphate (R00575, EC 6.3.5.5). Catalysed by carbamoyl-phosphate synthase / aspartate carbamoyltransferase / dihydroorotase: CAD.
  2-Oxoglutaramate => 2-Oxoglutarate. 2-Oxoglutaramate + H2O <=> 2-Oxoglutarate + Ammonia (R00269, EC 3.5.1.3). Catalysed by omega-amidase: NIT2 (101109231).
  L-Glutamine => D-Glucosamine 6-phosphate. L-Glutamine + D-Fructose 6-phosphate <=> L-Glutamate + D-Glucosamine 6-phosphate (R00768, EC 2.6.1.16). Catalysed by glutamine---fructose-6-phosphate transaminase (isomerizing): GFPT1 (101116643), GFPT2 (101120570).
  L-Glutamine => 5-Phosphoribosylamine. 5-Phosphoribosylamine + Diphosphate + L-Glutamate <=> L-Glutamine + 5-Phospho-alpha-D-ribose 1-diphosphate + H2O (R01072, EC 2.4.2.14). Catalysed by amidophosphoribosyltransferase: PPAT (101109095), 114110625.
  (S)-1-Pyrroline-5-carboxylate <=> L-Glutamate. (S)-1-Pyrroline-5-carboxylate + NAD+ + 2 H2O <=> L-Glutamate + NADH + H+ (R00707, EC 1.2.1.88). Catalysed by 1-pyrroline-5-carboxylate dehydrogenase: ALDH4A1 (101105895).
  (S)-1-Pyrroline-5-carboxylate <=> L-Glutamate. (S)-1-Pyrroline-5-carboxylate + NADP+ + 2 H2O <=> L-Glutamate + NADPH + H+ (R00708, EC 1.2.1.88). Catalysed by 1-pyrroline-5-carboxylate dehydrogenase: ALDH4A1.
  Citrate => beta-Citryl-L-glutamate. ATP + Citrate + L-Glutamate <=> ADP + Orthophosphate + beta-Citryl-L-glutamate (R10677, EC 6.3.1.17). Catalysed by beta-citrylglutamate/N-acetylaspartylglutamate synthase: RIMKLB (101102554).
  L-Alanine <=> Pyruvate. L-Alanine + 2-Oxoglutarate <=> Pyruvate + L-Glutamate (R00258, EC 2.6.1.2). Catalysed by alanine transaminase: GPT2 (101109822), GPT (106991334).
  L-Alanine => Pyruvate. L-Alanine + Glyoxylate <=> Pyruvate + Glycine (R00369, EC 2.6.1.44). Catalysed by alanine-glyoxylate transaminase / (R)-3-amino-2-methylpropionate-pyruvate transaminase: AGXT2 (101111660); alanine-glyoxylate transaminase / serine-glyoxylate transaminase / serine-pyruvate transaminase: AGXT (101103446).
  2-Oxosuccinamate => Oxaloacetate. 2-Oxosuccinamate + H2O <=> Oxaloacetate + Ammonia (R00348, EC 3.5.1.3). Catalysed by omega-amidase: NIT2.
  L-Aspartate <=> Oxaloacetate. L-Aspartate + 2-Oxoglutarate <=> Oxaloacetate + L-Glutamate (R00355, EC 2.6.1.1). Catalysed by aspartate aminotransferase, cytoplasmic: GOT1L1 (101111158), GOT1 (101118747); aspartate aminotransferase, mitochondrial: GOT2 (443093).
  L-Aspartate => Oxaloacetate. L-Aspartate + H2O + Oxygen <=> Oxaloacetate + Ammonia + Hydrogen peroxide (R00357, EC 1.4.3.2). Catalysed by L-amino-acid oxidase: 101103614, IL4I1 (105602079).
  D-Aspartate => Oxaloacetate. D-Aspartate + H2O + Oxygen <=> Oxaloacetate + Ammonia + Hydrogen peroxide (R00359, EC 1.4.3.1). Catalysed by D-aspartate oxidase: DDO (101111973).
  L-Asparagine => L-Aspartate. L-Asparagine + H2O <=> L-Aspartate + Ammonia (R00485, EC 3.5.1.1). Catalysed by L-asparaginase / beta-aspartyl-peptidase: ASRGL1 (100135685).
  L-Aspartate => N-Acetyl-L-aspartate. Acetyl-CoA + L-Aspartate <=> CoA + N-Acetyl-L-aspartate (R00487, EC 2.3.1.17). Catalysed by aspartate N-acetyltransferase: ASPNAT (101102905).
  N-Acetyl-L-aspartate => L-Aspartate. N-Acetyl-L-aspartate + H2O <=> Acetate + L-Aspartate (R00488, EC 3.5.1.15). Catalysed by aspartoacylase: ASPA (101121435).
  L-Aspartate <=> L-Asparagine. ATP + L-Aspartate + L-Glutamine + H2O <=> AMP + Diphosphate + L-Asparagine + L-Glutamate (R00578, EC 6.3.5.4). Catalysed by asparagine synthase (glutamine-hydrolysing): ASNS (101120073).
  L-Aspartate => N6-(1,2-Dicarboxyethyl)-AMP. GTP + IMP + L-Aspartate <=> GDP + Orthophosphate + N6-(1,2-Dicarboxyethyl)-AMP (R01135, EC 6.3.4.4). Catalysed by adenylosuccinate synthase: ADSS1 (101103928), ADSS2 (101107881).
  N6-(1,2-Dicarboxyethyl)-AMP => Fumarate. N6-(1,2-Dicarboxyethyl)-AMP <=> Fumarate + AMP (R01083, EC 4.3.2.2). Catalysed by adenylosuccinate lyase: ADSL (101108120).
  L-Aspartate => N-Carbamoyl-L-aspartate. Carbamoyl phosphate + L-Aspartate <=> Orthophosphate + N-Carbamoyl-L-aspartate (R01397, EC 2.1.3.2). Catalysed by carbamoyl-phosphate synthase / aspartate carbamoyltransferase / dihydroorotase: CAD.
  L-Aspartate => N-(L-Arginino)succinate. ATP + L-Citrulline + L-Aspartate <=> AMP + Diphosphate + N-(L-Arginino)succinate (R01954, EC 6.3.4.5). Catalysed by argininosuccinate synthase: ASS1 (101115012).
  N-(L-Arginino)succinate => Fumarate. N-(L-Arginino)succinate <=> Fumarate + L-Arginine (R01086, EC 4.3.2.1). Catalysed by argininosuccinate lyase: ASL (101106412).
  N-Acetyl-L-aspartate => N-Acetylaspartylglutamate. ATP + N-Acetyl-L-aspartate + L-Glutamate <=> ADP + Orthophosphate + N-Acetylaspartylglutamate (R10678, EC 6.3.2.41, 6.3.2.42). Catalysed by beta-citrylglutamate/N-acetylaspartylglutamate synthase: RIMKLB; N-acetylaspartylglutamate/N-acetylaspartylglutamylglutamate synthase: RIMKLA (101104941).
  N-Acetylaspartylglutamate => N-Acetyl-L-aspartate. N-Acetylaspartylglutamate + H2O <=> N-Acetyl-L-aspartate + L-Glutamate (R10687, EC 3.4.17.21). Catalysed by glutamate carboxypeptidase II (folate hydrolase 1): FOLH1 (101121723).
  N-Acetylaspartylglutamate => N-Acetylaspartylglutamylglutamate. ATP + N-Acetylaspartylglutamate + L-Glutamate <=> ADP + Orthophosphate + N-Acetylaspartylglutamylglutamate (R10693, EC 6.3.2.42). Catalysed by N-acetylaspartylglutamate/N-acetylaspartylglutamylglutamate synthase: RIMKLA.
  N-Acetylaspartylglutamylglutamate => N-Acetylaspartylglutamate. N-Acetylaspartylglutamylglutamate + H2O <=> N-Acetylaspartylglutamate + L-Glutamate (R10688, EC 3.4.17.21). Catalysed by glutamate carboxypeptidase II (folate hydrolase 1): FOLH1.

Compounds on the reference map, across all species
Ammonia; Pyruvate; L-Glutamate; 2-Oxoglutarate; Oxaloacetate; L-Alanine; Succinate; L-Aspartate; L-Glutamine; Fumarate; L-Asparagine; Citrate; Carbamoyl phosphate; Succinate semialdehyde; 4-Aminobutanoate; D-Glucosamine 6-phosphate; D-Aspartate; N-Carbamoyl-L-aspartate; 2-Oxoglutaramate; N-Acetyl-L-aspartate; 2-Oxosuccinamate; 5-Phosphoribosylamine; N-(L-Arginino)succinate; N6-(1,2-Dicarboxyethyl)-AMP; (S)-1-Pyrroline-5-carboxylate; N-Acetylaspartylglutamate; beta-Citryl-L-glutamate; N-Acetylaspartylglutamylglutamate

This pathway is Alanine, aspartate and glutamate metabolism - Ovis aries (sheep).
KEGG pathway oas00250
Class: Metabolism > Amino acid metabolism

Modules complete in this genome
  GABA (gamma-Aminobutyrate) shunt (M00027)

Related pathways
  Glycolysis / Gluconeogenesis; Citrate cycle (TCA cycle); Arginine biosynthesis; Purine metabolism; Pyrimidine metabolism; Glycine, serine and threonine metabolism; Arginine and proline metabolism; Histidine metabolism; beta-Alanine metabolism; D-Amino acid metabolism; Glutathione metabolism; Amino sugar and nucleotide sugar metabolism; Pyruvate metabolism; Glyoxylate and dicarboxylate metabolism; Butanoate metabolism; Nicotinate and nicotinamide metabolism; Pantothenate and CoA biosynthesis; Porphyrin metabolism; Nitrogen metabolism

References
  Nishizuka Y et al. [Cellular Functions and Metabolic Maps] (In Japanese) Tokyo Kagaku Dojin (1997)
  Wu G. Intestinal mucosal amino acid catabolism. J Nutr 128:1249-52 (1998) PMID:9687539
